A KEGG organism pathway
Organism: Rufibacter tibetensis (Prokaryotes > Bacteria > Bacteroidota > Rufibacter)
Genes are placed on KEGG's reference pathway by orthology. The organism may not use every step.

[Interactions and regulation (reference wiring, genes placed by orthology)]
* DC20_02860 [nagZ]/DC20_13465 [nagZ] indirectly inhibits DC20_03475 [blaI] group (DC20_03475 [blaI], DC20_09110 [blaI], DC20_12340 [blaI], DC20_14395 [blaI]).
* DC20_12075 [oxa] inhibits beta-Lactam antibiotics.
* beta-Lactam antibiotics inhibits DC20_03790 [mrcA]/DC20_09670 [mrcA]/DC20_12105 [mrcA], DC20_04705 [mrdA] and the complex of DC20_02200 [acrB]/DC20_14820 [acrB]/DC20_14910 [acrB] + DC20_02195 [acrA]/DC20_14825 [acrA]/DC20_14915 [acrA] + DC20_02205 [tolC] group (DC20_02205 [tolC], DC20_05700 [tolC], DC20_09565 [tolC], DC20_12365 [tolC], DC20_14830 [tolC], DC20_14920 [tolC], DC20_18380 [tolC]).
* beta-Lactam antibiotics activates DC20_03480 [blaR1]/DC20_12345 [blaR1]/DC20_14390 [blaR1].
* DC20_03480 [blaR1]/DC20_12345 [blaR1]/DC20_14390 [blaR1] inhibits DC20_03475 [blaI] group.

[Genes]
* DC20_02860: glycosyl hydrolase [K01207; EC 3.2.1.52]
* DC20_13465: glycoside hydrolase family 3 [K01207; EC 3.2.1.52]
* DC20_03480: hypothetical protein [K02172]
* DC20_12345: hypothetical protein [K02172]
* DC20_14390: hypothetical protein [K02172]
* DC20_03475: transcriptional regulator [K02171]
* DC20_09110: transcriptional regulator [K02171]
* DC20_12340: hypothetical protein [K02171]
* DC20_14395: hypothetical protein [K02171]
* DC20_02195: cation transporter [K03585]
* DC20_14825: RND transporter MFP subunit [K03585]
* DC20_14915: acriflavin resistance protein [K03585]
* DC20_02200: acriflavin resistance protein [K18138]
* DC20_14820: acriflavin resistance protein [K18138]
* DC20_14910: RND transporter [K18138]
* DC20_02205: transporter [K12340]
* DC20_05700: hypothetical protein [K12340]
* DC20_09565: hypothetical protein [K12340]
* DC20_12365: hypothetical protein [K12340]
* DC20_14830: hypothetical protein [K12340]
* DC20_14920: hypothetical protein [K12340]
* DC20_18380: hypothetical protein [K12340]
* DC20_03790: penicillin-binding protein [K05366; EC 2.4.99.28, 3.4.16.4]
* DC20_09670: transglycosylase [K05366; EC 2.4.99.28, 3.4.16.4]
* DC20_12105: transglycosylase [K05366; EC 2.4.99.28, 3.4.16.4]
* DC20_04705: peptidoglycan glycosyltransferase [K05515; EC 3.4.16.4]
* DC20_12075: hypothetical protein [K17838; EC 3.5.2.6]

Name of this pathway: beta-Lactam resistance - Rufibacter tibetensis
KEGG pathway rti01501
Class: Human Diseases > Drug resistance: antimicrobial
